UDP-alpha-D-glucuronate biosynthesis in Paenibacillus lemnae

Class: Nucleotide-sugar biosynthesis. Proteins placed by automatic annotation (unreviewed entries).

Sub-pathway: UDP-alpha-D-glucuronate from UDP-alpha-D-glucose
Step 1 of 1: UDP-glucose 6-dehydrogenase (EC 1.1.1.22). Genes: HII30_08015 (A0A848M452), HII30_17460 (A0A848M922)
  UDP-alpha-D-glucose + 2 NAD(+) + H2O = UDP-alpha-D-glucuronate + 2 NADH + 3 H(+) [RHEA:23596]
